AGORA2 Tatumella ptyseos ATCC 33301: Pentose phosphate pathway
Organism: Tatumella ptyseos ATCC 33301
24 reactions and 24 genes.

1. 5-dehydro-D-gluconate reductase (5DGLCNR), EC 1.1.1.69
   5-Dehydro-D-gluconate + proton + Nicotinamide adenine dinucleotide phosphate - reduced ⇌ D-gluconate + Nicotinamide adenine dinucleotide phosphate  (cytosol)
   Genes: g.206562.CDS.3637
   MetaNetX MNXR7181

2. gluconate 2-dehydrogenase (acceptor) (AC2DHOR), EC 1.1.99.3
   Flavin adenine dinucleotide oxidized + D-gluconate → 2-Dehydro-D-gluconate + Flavin adenine dinucleotide reduced  (cytosol)
   Genes: g.206562.CDS.1079 or g.206562.CDS.937 or g.206562.CDS.1509
   MetaNetX MNXR82947

3. gluconokinase (GNK), EC 2.7.1.12
   ATP + D-gluconate → 6-Phospho-D-gluconate + ADP + proton  (cytosol)
   Genes: (g.206562.CDS.2651 or g.206562.CDS.785) or (g.206562.CDS.2651 or g.206562.CDS.785)
   Rhea 19436; KEGG R01737; MetaNetX MNXR100390

4. Phosphogluconate Dehydrogenase (GND), EC 1.1.1.351, 1.1.1.44
   6-Phospho-D-gluconate + Nicotinamide adenine dinucleotide phosphate → Carbon dioxide + Nicotinamide adenine dinucleotide phosphate - reduced + D-ribulose 5-phosphate(2-)  (cytosol)
   Genes: g.206562.CDS.1038
   Rhea 10119; KEGG R01528; MetaNetX MNXR100389

5. Ribulose 5-Phosphate 3-Epimerase (RPE), EC 5.1.3.1
   D-ribulose 5-phosphate(2-) ⇌ D-xylulose 5-phosphate(2-)  (cytosol)
   Genes: g.206562.CDS.2789 or g.206562.CDS.2931
   KEGG R01529; MetaNetX MNXR104083

6. Transketolase (TKT1), EC 2.2.1.1
   alpha-D-Ribose 5-phosphate + D-xylulose 5-phosphate(2-) ⇌ Glyceraldehyde 3-phosphate + Sedoheptulose 7-phosphate  (cytosol)
   Genes: g.206562.CDS.3337 or g.206562.CDS.2159
   MetaNetX MNXR104868

7. 2-Deoxy-D-ribose-5-phosphate acetaldehyde-lyase (DRPAr), EC 4.1.2.4
   2-deoxy-D-ribose 5-phosphate(2-) ⇌ Acetaldehyde + Glyceraldehyde 3-phosphate  (cytosol)
   Genes: g.206562.CDS.941
   MetaNetX MNXR50871

8. Transaldolase (TALA), EC 2.2.1.2
   Glyceraldehyde 3-phosphate + Sedoheptulose 7-phosphate ⇌ D-Erythrose 4-phosphate + D-Fructose 6-phosphate  (cytosol)
   Genes: g.206562.CDS.2348 or g.206562.CDS.451
   KEGG R01827; MetaNetX MNXR104715

9. Sedoheptulose 1,7-bisphosphate D-glyceraldehyde-3-phosphate-lyase (FBA3), EC 4.1.2.13
   Sedoheptulose 1,7-bisphosphate ⇌ Dihydroxyacetone phosphate + D-Erythrose 4-phosphate  (cytosol)
   Genes: g.206562.CDS.3413
   MetaNetX MNXR2186

10. Transketolase (TKT2), EC 2.2.1.1
   D-Erythrose 4-phosphate + D-xylulose 5-phosphate(2-) ⇌ D-Fructose 6-phosphate + Glyceraldehyde 3-phosphate  (cytosol)
   Genes: g.206562.CDS.3337 or g.206562.CDS.2159
   KEGG R01830; MetaNetX MNXR104869

11. ATPSedoheptulose 7-phosphate 1-phosphotransferase (PFK_3), EC 2.7.1.11
   ATP + Sedoheptulose 7-phosphate → ADP + proton + Sedoheptulose 1,7-bisphosphate  (cytosol)
   Genes: g.206562.CDS.2987
   MetaNetX MNXR4174

12. Ribose-5-Phosphate Isomerase (RPI), EC 5.3.1.6
   alpha-D-Ribose 5-phosphate ⇌ D-ribulose 5-phosphate(2-)  (cytosol)
   Genes: g.206562.CDS.2558
   MetaNetX MNXR104084

13. phosphogluconate dehydrogenase, NAD-dependent (GND2)
   6-Phospho-D-gluconate + Nicotinamide adenine dinucleotide → Carbon dioxide + Nicotinamide adenine dinucleotide - reduced + D-ribulose 5-phosphate(2-)  (cytosol)
   Genes: g.206562.CDS.1038
   MetaNetX MNXR22552

14. beta-D-Glucose-6-phosphateNADP+ 1-oxoreductase (G6PBDH), EC 1.1.1.49
   beta-D-glucose 6-phosphate + Nicotinamide adenine dinucleotide phosphate ⇌ 6-phospho-D-glucono-1,5-lactone + proton + Nicotinamide adenine dinucleotide phosphate - reduced  (cytosol)
   Genes: g.206562.CDS.993
   MetaNetX MNXR2456

15. 6-Phosphogluconolactonase (PGL), EC 3.1.1.31
   6-phospho-D-glucono-1,5-lactone + Water → 6-Phospho-D-gluconate + proton  (cytosol)
   Genes: g.206562.CDS.2261
   Rhea 12559; KEGG R02035; MetaNetX MNXR102539

16. glucose 6-phosphate dehydrogenase (G6PDH2)
   D-Glucose 6-phosphate + Nicotinamide adenine dinucleotide phosphate → 6-phospho-D-glucono-1,5-lactone + proton + Nicotinamide adenine dinucleotide phosphate - reduced  (cytosol)
   Genes: g.206562.CDS.993

17. Glucose dehydrogenase (ubiquinone-8 as acceptor), periplasmatic (GLCDepp)
   D-glucose [periplasm] + Water [periplasm] + Ubiquinone-8 [cytosol] → D-gluconate [periplasm] + proton [periplasm] + Ubiquinol-8 [cytosol]

18. beta-D-Glucose:NAD+ 1-oxoreductase (GNOX), EC 1.1.1.47
   beta D-glucose + Nicotinamide adenine dinucleotide ⇌ Gluconolactone + proton + Nicotinamide adenine dinucleotide - reduced  (cytosol)
   Genes: g.206562.CDS.2799 or g.206562.CDS.2799
   MetaNetX MNXR14840

19. beta-D-Glucose:NADP+ 1-oxoreductase (GNOXy), EC 1.1.1.47
   beta D-glucose + Nicotinamide adenine dinucleotide phosphate ⇌ Gluconolactone + proton + Nicotinamide adenine dinucleotide phosphate - reduced  (cytosol)
   Genes: g.206562.CDS.2799 or g.206562.CDS.2799
   MetaNetX MNXR6068

20. L-idonate 5-dehydrogenase (IDOND), EC 1.1.1.264
   5-Dehydro-D-gluconate + proton + Nicotinamide adenine dinucleotide - reduced ⇌ L-Idonate + Nicotinamide adenine dinucleotide  (cytosol)
   Genes: g.206562.CDS.3392 or g.206562.CDS.3392
   MetaNetX MNXR21918

21. L-indonate 5-dehydrogenase (NADP) (IDOND2), EC 1.1.1.264
   5-Dehydro-D-gluconate + proton + Nicotinamide adenine dinucleotide phosphate - reduced → L-Idonate + Nicotinamide adenine dinucleotide phosphate  (cytosol)
   Genes: g.206562.CDS.3392 or g.206562.CDS.3392
   MetaNetX MNXR6719

22. Phosphopentomutase (PPM), EC 5.4.2.-, 5.4.2.2, 5.4.2.7
   alpha-D-Ribose 1-phosphate ⇌ alpha-D-Ribose 5-phosphate  (cytosol)
   Genes: g.206562.CDS.1369 or g.206562.CDS.3304
   MetaNetX MNXR103115

23. Phosphoribosylpyrophosphate Synthetase (PRPPS), EC 2.7.6.1
   ATP + alpha-D-Ribose 5-phosphate ⇌ AMP + proton + 5-Phospho-alpha-D-ribose 1-diphosphate  (cytosol)
   Genes: g.206562.CDS.3440
   MetaNetX MNXR103215

24. 2-Deoxy-D-Ribose 1-Phosphate 1, 5-Phosphomutase Ec:5.4.2.7 (r0570)
   2-Deoxy-D-ribose 1-phosphate ⇌ 2-deoxy-D-ribose 5-phosphate(2-)  (cytosol)
   Genes: g.206562.CDS.1369 or g.206562.CDS.3304
   MetaNetX MNXR4396